Phosphatidylethanolamine biosynthesis in Microbulbifer marinus

Class: Phospholipid metabolism. Proteins placed by automatic annotation (unreviewed entries).

Sub-pathway: phosphatidylethanolamine from CDP-diacylglycerol
Step 2 of 2: phosphatidylserine decarboxylase (EC 4.1.1.65). Genes: psd (SAMN05216562_2384, A0A1H3ZHL5)
  a 1,2-diacyl-sn-glycero-3-phospho-L-serine + H(+) = a 1,2-diacyl-sn-glycero-3-phosphoethanolamine + CO2 [RHEA:20828]
